Gluconeogenesis in Lutimaribacter pacificus

Class: Carbohydrate biosynthesis. Proteins placed by automatic annotation (unreviewed entries).

Member: glucose-6-phosphate isomerase (EC 5.3.1.9). Genes: pgi (SAMN05444142_1011074, A0A1H0AHL8)
  alpha-D-glucose 6-phosphate = beta-D-fructose 6-phosphate [RHEA:11816]
Member: triose-phosphate isomerase (EC 5.3.1.1). Genes: tpiA (SAMN05444142_105241, A0A1H0F9Q8)
  D-glyceraldehyde 3-phosphate = dihydroxyacetone phosphate [RHEA:18585]
Member: phosphoenolpyruvate carboxykinase (ATP) (EC 4.1.1.49). Genes: pckA (SAMN05444142_104174, A0A1H0I2L2)
  oxaloacetate + ATP = phosphoenolpyruvate + ADP + CO2 [RHEA:18617]
Member: pyruvate carboxylase (EC 6.4.1.1). Genes: SAMN05444142_103248 (A0A1H0JIU0)
  hydrogencarbonate + pyruvate + ATP = oxaloacetate + ADP + phosphate + H(+) [RHEA:20844]
